Organism: Homo sapiens
Evidence: text mining, prediction, high-throughput screens or automatic expansion of pathway diagrams; not curated as such by hand

Text-mined or predicted regulation:
1. PRDM14 (PR domain zinc finger protein 14) regulates transcription of [this gene product] [PAZAR, DoRothEA confidence D; PMID 20953172]
2. Transcription factors without a cited paper, each regulates transcription of [this gene product]: CEBPA, CTCF, MITF, STAT1, ZNF263 [PAZAR, DoRothEA confidence D]; CEBPB, EP300, FOS, JUN, JUNB, JUND [ENCODE-distal]; EGR1 [ENCODE-distal, PAZAR, DoRothEA confidence D]; HNF4A [JASPAR, PAZAR, DoRothEA confidence C]; THAP1, ZBTB7A, ZKSCAN1 [ReMap, DoRothEA confidence D]

Target: AIFM3
Identifier: Q96NN9
Protein name: Apoptosis-inducing factor 3